Organism: Sediminibacterium goheungense. Proteins placed by automatic annotation (unreviewed entries).

Sub-pathway: ADP-L-glycero-beta-D-manno-heptose from D-glycero-beta-D-manno-heptose 7-phosphate
Step 4 of 4: ADP-glyceromanno-heptose 6-epimerase (EC 5.1.3.20). Genes: hldD (BC659_3398, A0A4R6IML3)
  ADP-D-glycero-beta-D-manno-heptose = ADP-L-glycero-beta-D-manno-heptose [RHEA:17577]

Pathway: ADP-L-glycero-beta-D-manno-heptose biosynthesis (nucleotide-sugar biosynthesis) in Sediminibacterium goheungense.
